A KEGG organism pathway
Organism: Candidatus Improbicoccus pseudotrichonymphae (Prokaryotes > Bacteria > Clostridia > Improbicoccus)
Projected from a reference pathway through KEGG orthologs, so not all of it need apply to this organism.

[Interactions and regulation (reference wiring, genes placed by orthology)]
  CfP315_0412 [iscS]/CfP315_0882 [iscS] activates CfP315_0311 [thiI].

[Genes]
  CfP315_0412: cysteine desulfurase NifS [K04487; EC 2.8.1.7]
  CfP315_0882: cysteine desulfurase [K04487; EC 2.8.1.7]
  CfP315_0479: tRNA 2-thiouridine(34) synthase MnmA [K00566; EC 2.8.1.13]
  CfP315_0311: tRNA 4-thiouridine(8) synthase ThiI [K03151; EC 2.8.1.4]

This pathway is Sulfur relay system - Candidatus Improbicoccus pseudotrichonymphae.
KEGG pathway ips04122
Class: Genetic Information Processing > Folding, sorting and degradation
